# Fructose and mannose metabolism - Flavobacterium panici
KEGG pathway fpb00051
Organism: Flavobacterium panici (Prokaryotes > Bacteria > Bacteroidota > Flavobacterium)
The steps and any description are KEGG's general ones. This genome's genes are matched to them by orthology.
Class: Metabolism > Carbohydrate metabolism

GDP-Man biosynthesis, Fru-6P => GDP-Man (module M01000, complete in this genome):
1) D-Fructose 6-phosphate <=> D-Mannose 6-phosphate. D-Mannose 6-phosphate <=> D-Fructose 6-phosphate (R00772, EC 5.3.1.8). Catalysed by mannose-6-phosphate isomerase: NLJ00_01660.
2) D-Mannose 6-phosphate <=> D-Mannose 1-phosphate (R01818, EC 5.4.2.8). Catalysed by phosphomannomutase: glmM (NLJ00_21645), glmM (NLJ00_23735).
3) D-Mannose 1-phosphate => GDP-mannose. GTP + D-Mannose 1-phosphate <=> Diphosphate + GDP-mannose (R00885, EC 2.7.7.13). Catalysed by mannose-1-phosphate guanylyltransferase: NLJ00_02030, NLJ00_22345.

GDP-L-Fuc biosynthesis, GDP-Man => GDP-L-Fuc (module M01016, complete in this genome):
1) GDP-mannose => GDP-4-dehydro-6-deoxy-D-mannose. GDP-mannose <=> GDP-4-dehydro-6-deoxy-D-mannose + H2O (R00888, EC 4.2.1.47). Catalysed by GDPmannose 4,6-dehydratase: gmd (NLJ00_22335).
2) GDP-4-dehydro-6-deoxy-D-mannose => GDP-L-fucose. GDP-L-fucose + NADP+ <=> GDP-4-dehydro-6-deoxy-D-mannose + NADPH + H+ (R05692, EC 1.1.1.271). Catalysed by GDP-L-fucose synthase: NLJ00_22340.

Further reactions:
- D-Fructose => D-Fructose 6-phosphate. ATP + D-Fructose <=> ADP + D-Fructose 6-phosphate (R00760, EC 2.7.1.4). Catalysed by fructokinase: NLJ00_17580.
- D-Fructose 6-phosphate => D-Fructose 1,6-bisphosphate. ATP + D-Fructose 6-phosphate <=> ADP + D-Fructose 1,6-bisphosphate (R00756, EC 2.7.1.11). Catalysed by 6-phosphofructokinase 1: pfkA (NLJ00_22135).
- D-Fructose 1,6-bisphosphate => D-Fructose 6-phosphate. D-Fructose 1,6-bisphosphate + H2O <=> D-Fructose 6-phosphate + Orthophosphate (R00762, EC 3.1.3.11). Catalysed by fructose-1,6-bisphosphatase I: fbp (NLJ00_03060).
- D-Fructose 1,6-bisphosphate <=> D-Glyceraldehyde 3-phosphate. D-Fructose 1,6-bisphosphate <=> Glycerone phosphate + D-Glyceraldehyde 3-phosphate (R01068, EC 4.1.2.13). Catalysed by fructose-bisphosphate aldolase, class I: NLJ00_05125; fructose-bisphosphate aldolase, class II: fbaA (NLJ00_07745).
- D-Glyceraldehyde 3-phosphate <=> Glycerone phosphate (R01015, EC 5.3.1.1). Catalysed by triosephosphate isomerase (TIM): tpiA (NLJ00_15415).
- D-Fructose 1-phosphate <=> Glycerone phosphate + D-Glyceraldehyde (R02568, EC 4.1.2.13). Catalysed by fructose-bisphosphate aldolase, class I: NLJ00_05125; fructose-bisphosphate aldolase, class II: fbaA.
- 1,4-beta-D-Mannan => D-Mannose. 1,4-beta-D-Mannan + (n-1) H2O <=> n D-Mannose (R01332, EC 3.2.1.78). Catalysed by mannan endo-1,4-beta-mannosidase: NLJ00_24410, NLJ00_19285, NLJ00_24435; mannan endo-1,4-beta-mannosidase: NLJ00_24440.
- Fructan => D-Fructose. Fructan(n+1) + H2O <=> D-Fructose + Fructan(n) (R00879, EC 3.2.1.80). Catalysed by fructan beta-fructosidase: NLJ00_17555.
- L-Rhamnose <=> L-Rhamnulose (R02437, EC 5.3.1.14). Catalysed by L-rhamnose isomerase / sugar isomerase: NLJ00_20840.
- alpha-D-Glucose <=> D-Fructose (R00878, EC 5.3.1.5). Catalysed by xylose isomerase: xylA (NLJ00_10925).
- D-Allose 6-phosphate <=> D-Allulose 6-phosphate (R09030, EC 5.3.1.6). Catalysed by ribose 5-phosphate isomerase B: rpiB (NLJ00_05490).
- L-Fucono-1,5-lactone => L-Fuconate. L-Fucono-1,5-lactone + H2O <=> L-Fuconate (R10689, EC 3.1.1.120). Catalysed by L-fucono-1,5-lactonase: NLJ00_20390.
- beta-L-Fucopyranose => L-Fucono-1,5-lactone. beta-L-Fucopyranose + NADP+ <=> L-Fucono-1,5-lactone + NADPH + H+ (R13105, EC 1.1.1.435). Catalysed by L-fucose dehydrogenase: NLJ00_20395.

Modules complete in this genome:
- GDP-L-Fuc biosynthesis, GDP-Man => GDP-L-Fuc (M01016)
- GDP-Man biosynthesis, Fru-6P => GDP-Man (M01000)
